LPS core biosynthesis in Eikenella halliae

Class: Bacterial outer membrane biogenesis. Proteins placed by automatic annotation (unreviewed entries).

Member: lipid IVA 3-deoxy-D-manno-octulosonic acid transferase (EC 2.4.99.12). Genes: A7Q00_00735 (A0A1B6W1P1)
  lipid IVA (E. coli) + CMP-3-deoxy-beta-D-manno-octulosonate = alpha-Kdo-(2->6)-lipid IVA (E. coli) + CMP + H(+) [RHEA:28066]
